MapMan bin: Coenzyme metabolism > tetrapyrrole biosynthesis > 5-aminolevulinic acid formation > glutamyl-tRNA reductase activity > regulatory factor (GluTRBP)
Species: Spirodela polyrhiza
Database: MapMan bin assignment (MapMan store resource 545)
Identifier: 7.12.1.2.3
Parent bin: Coenzyme metabolism > tetrapyrrole biosynthesis > 5-aminolevulinic acid formation > glutamyl-tRNA reductase activity

Genes assigned to this bin (1):
- spipo5g0008700
